Acetoin degradation in Trichloromonas acetexigens

Class: Ketone degradation. Proteins placed by automatic annotation (unreviewed entries).

Other members. Genes: FL622_01740 (A0A550JL32)
